L-histidine degradation into L-glutamate in Halocatena pleomorpha

Class: Amino-acid degradation. Proteins placed by automatic annotation (unreviewed entries).

Sub-pathway: N-formimidoyl-L-glutamate from L-histidine
Step 1 of 3: histidine ammonia-lyase (EC 4.3.1.3). Genes: hutH (EIK79_03320, A0A3P3RJW0)
  L-histidine = trans-urocanate + NH4(+) [RHEA:21232]
Step 2 of 3: urocanate hydratase (EC 4.2.1.49). Genes: hutU (EIK79_03305, A0A3P3RKG8)
  4-imidazolone-5-propanoate = trans-urocanate + H2O [RHEA:13101]
Step 3 of 3: imidazolonepropionase (EC 3.5.2.7). Genes: hutI (EIK79_03315, A0A3P3RJX6)
  4-imidazolone-5-propanoate + H2O = N-formimidoyl-L-glutamate [RHEA:23660]
